Organism: Fragaria vesca
Source: PlantRegMap
Method: promoter motif matches that lie in conserved elements or pass the FunTFBS conservation filter

Targets with a functional binding site (FunTFBS) (29):
gene32087-v1.0-hybrid, gene32241-v1.0-hybrid, gene05040-v1.0-hybrid, gene03710-v1.0-hybrid, gene25507-v1.0-hybrid, gene32491-v1.0-hybrid, gene11400-v1.0-hybrid, gene26112-v1.0-hybrid, gene32242-v1.0-hybrid, gene28393-v1.0-hybrid, gene06884-v1.0-hybrid, gene30765-v1.0-hybrid, gene32332-v1.0-hybrid, gene16125-v1.0-hybrid, gene31723-v1.0-hybrid, gene13575-v1.0-hybrid, gene11789-v1.0-hybrid, gene18326-v1.0-hybrid, gene22465-v1.0-hybrid, gene34704-v1.0-hybrid, gene08494-v1.0-hybrid, gene30766-v1.0-hybrid, gene05673-v1.0-hybrid, gene05486-v1.0-hybrid, gene13576-v1.0-hybrid,
gene11636-v1.0-hybrid, gene21211-v1.0-hybrid, gene06885-v1.0-hybrid, gene32492-v1.0-hybrid

Targets with a motif in a conserved element (197):
gene00375-v1.0-hybrid, gene00528-v1.0-hybrid, gene00556-v1.0-hybrid, gene00640-v1.0-hybrid, gene00784-v1.0-hybrid, gene00864-v1.0-hybrid, gene01041-v1.0-hybrid, gene01328-v1.0-hybrid, gene01569-v1.0-hybrid, gene01600-v1.0-hybrid, gene02138-v1.0-hybrid, gene02252-v1.0-hybrid, gene02358-v1.0-hybrid, gene02550-v1.0-hybrid, gene02673-v1.0-hybrid, gene03198-v1.0-hybrid, gene03199-v1.0-hybrid, gene03445-v1.0-hybrid, gene03798-v1.0-hybrid, gene04442-v1.0-hybrid, gene04895-v1.0-hybrid, gene04896-v1.0-hybrid, gene05153-v1.0-hybrid, gene05400-v1.0-hybrid, gene05646-v1.0-hybrid,
gene05693-v1.0-hybrid, gene05750-v1.0-hybrid, gene05765-v1.0-hybrid, gene05778-v1.0-hybrid, gene05795-v1.0-hybrid, gene05902-v1.0-hybrid, gene06318-v1.0-hybrid, gene06497-v1.0-hybrid, gene06534-v1.0-hybrid, gene06588-v1.0-hybrid, gene06696-v1.0-hybrid, gene06731-v1.0-hybrid, gene07395-v1.0-hybrid, gene07438-v1.0-hybrid, gene07616-v1.0-hybrid, gene07656-v1.0-hybrid, gene07892-v1.0-hybrid, gene07941-v1.0-hybrid, gene07970-v1.0-hybrid, gene08107-v1.0-hybrid, gene08322-v1.0-hybrid, gene08325-v1.0-hybrid, gene08489-v1.0-hybrid, gene08600-v1.0-hybrid, gene08608-v1.0-hybrid,
gene08917-v1.0-hybrid, gene08948-v1.0-hybrid, gene09015-v1.0-hybrid, gene09016-v1.0-hybrid, gene09104-v1.0-hybrid, gene09248-v1.0-hybrid, gene09249-v1.0-hybrid, gene09326-v1.0-hybrid, gene09385-v1.0-hybrid, gene09392-v1.0-hybrid, gene09494-v1.0-hybrid, gene09606-v1.0-hybrid, gene09862-v1.0-hybrid, gene10038-v1.0-hybrid, gene10276-v1.0-hybrid, gene10457-v1.0-hybrid, gene10630-v1.0-hybrid, gene10631-v1.0-hybrid, gene10781-v1.0-hybrid, gene10960-v1.0-hybrid, gene11226-v1.0-hybrid, gene11286-v1.0-hybrid, gene11313-v1.0-hybrid, gene11375-v1.0-hybrid, gene11376-v1.0-hybrid,
gene11409-v1.0-hybrid, gene11410-v1.0-hybrid, gene11868-v1.0-hybrid, gene11992-v1.0-hybrid, gene12352-v1.0-hybrid, gene12400-v1.0-hybrid, gene12492-v1.0-hybrid, gene13115-v1.0-hybrid, gene13211-v1.0-hybrid, gene13225-v1.0-hybrid, gene13627-v1.0-hybrid, gene13903-v1.0-hybrid, gene13904-v1.0-hybrid, gene14513-v1.0-hybrid, gene14537-v1.0-hybrid, gene14564-v1.0-hybrid, gene14614-v1.0-hybrid, gene14630-v1.0-hybrid, gene15051-v1.0-hybrid, gene15240-v1.0-hybrid, gene15498-v1.0-hybrid, gene15620-v1.0-hybrid, gene16057-v1.0-hybrid, gene16208-v1.0-hybrid, gene16332-v1.0-hybrid,
gene16362-v1.0-hybrid, gene16497-v1.0-hybrid, gene16505-v1.0-hybrid, gene16549-v1.0-hybrid, gene16572-v1.0-hybrid, gene16789-v1.0-hybrid, gene17613-v1.0-hybrid, gene17699-v1.0-hybrid, gene18176-v1.0-hybrid, gene18231-v1.0-hybrid, gene18306-v1.0-hybrid, gene18334-v1.0-hybrid, gene18343-v1.0-hybrid, gene18915-v1.0-hybrid, gene18979-v1.0-hybrid, gene19098-v1.0-hybrid, gene19107-v1.0-hybrid, gene19120-v1.0-hybrid, gene19129-v1.0-hybrid, gene19145-v1.0-hybrid, gene19199-v1.0-hybrid, gene19226-v1.0-hybrid, gene19510-v1.0-hybrid, gene19763-v1.0-hybrid, gene20470-v1.0-hybrid,
gene20651-v1.0-hybrid, gene20990-v1.0-hybrid, gene21142-v1.0-hybrid, gene21284-v1.0-hybrid, gene21285-v1.0-hybrid, gene21430-v1.0-hybrid, gene21444-v1.0-hybrid, gene21560-v1.0-hybrid, gene21582-v1.0-hybrid, gene21763-v1.0-hybrid, gene21934-v1.0-hybrid, gene22202-v1.0-hybrid, gene22315-v1.0-hybrid, gene22402-v1.0-hybrid, gene22660-v1.0-hybrid, gene22975-v1.0-hybrid, gene23515-v1.0-hybrid, gene23516-v1.0-hybrid, gene23615-v1.0-hybrid, gene23826-v1.0-hybrid, gene23873-v1.0-hybrid, gene23877-v1.0-hybrid, gene23903-v1.0-hybrid, gene23995-v1.0-hybrid, gene24024-v1.0-hybrid,
gene24038-v1.0-hybrid, gene24143-v1.0-hybrid, gene24496-v1.0-hybrid, gene25178-v1.0-hybrid, gene25550-v1.0-hybrid, gene25579-v1.0-hybrid, gene25742-v1.0-hybrid, gene25781-v1.0-hybrid, gene25886-v1.0-hybrid, gene26013-v1.0-hybrid, gene26022-v1.0-hybrid, gene26062-v1.0-hybrid, gene26175-v1.0-hybrid, gene26176-v1.0-hybrid, gene26198-v1.0-hybrid, gene26495-v1.0-hybrid, gene26687-v1.0-hybrid, gene27315-v1.0-hybrid, gene27464-v1.0-hybrid, gene27630-v1.0-hybrid, gene28087-v1.0-hybrid, gene28188-v1.0-hybrid, gene28315-v1.0-hybrid, gene29167-v1.0-hybrid, gene29176-v1.0-hybrid,
gene29177-v1.0-hybrid, gene29283-v1.0-hybrid, gene29390-v1.0-hybrid, gene29666-v1.0-hybrid, gene29814-v1.0-hybrid, gene29864-v1.0-hybrid, gene30418-v1.0-hybrid, gene30563-v1.0-hybrid, gene30694-v1.0-hybrid, gene30796-v1.0-hybrid, gene30875-v1.0-hybrid, gene30914-v1.0-hybrid, gene30915-v1.0-hybrid, gene31040-v1.0-hybrid, gene31296-v1.0-hybrid, gene31428-v1.0-hybrid, gene31467-v1.0-hybrid, gene31491-v1.0-hybrid, gene32083-v1.0-hybrid, gene32248-v1.0-hybrid, gene33864-v1.0-hybrid, gene34695-v1.0-hybrid

Regulon: gene04810-v1.0-hybrid targets
